Protein biosynthesis > organelle machinery > mitochondrial ribosome > large ribosomal subunit proteome > component mtRPL14
Setaria italica, MapMan bin assignment (PLAZA 5.0)

Identifier: 17.7.1.1.13
Parent bin: Protein biosynthesis > organelle machinery > mitochondrial ribosome > large ribosomal subunit proteome

Genes assigned to this bin (1):
- Seita.3G392000
